Glycosylphosphatidylinositol-anchor biosynthesis in Klebsormidium nitens

Class: Glycolipid biosynthesis. Proteins placed by automatic annotation (unreviewed entries).

Other members. Genes: KFL_000100650 (A0A1Y1HII1), KFL_000450320 (A0A1Y1HU71), KFL_000800300 (A0A1Y1HUD6), KFL_000990160 (A0A1Y1HZV9), KFL_001080030 (A0A1Y1I0L7), KFL_001850180 (A0A1Y1I1J6), KFL_001980150 (A0A1Y1I2D5), KFL_001540190 (A0A1Y1I341), KFL_001860180 (A0A1Y1I5D1), KFL_005020070 (A0A1Y1IKF5), KFL_007060080 (A0A1Y1IP53), KFL_006560010 (A0A1Y1IPK6)
